Gluconeogenesis in Trogon melanurus

Class: Carbohydrate biosynthesis. Proteins placed by automatic annotation (unreviewed entries).

Member: phosphoenolpyruvate carboxykinase (GTP) (EC 4.1.1.32). Genes: Pck1 (TROMEL_R11877, A0A7L0DR91)
  oxaloacetate + GTP = phosphoenolpyruvate + GDP + CO2 [RHEA:10388]
  L-seryl-[protein] + GTP = O-phospho-L-seryl-[protein] + GDP + H(+) [RHEA:64020]
Member: fructose-bisphosphatase (EC 3.1.3.11). Genes: Fbp2 (TROMEL_R02628, A0A7L0EFL7), Fbp1 (TROMEL_R02627, A0A7L0EGS0)
  beta-D-fructose 1,6-bisphosphate + H2O = beta-D-fructose 6-phosphate + phosphate [RHEA:11064]
Member: glucose-6-phosphatase (EC 3.1.3.9). Genes: G6pc (TROMEL_R13471, A0A7L0E960), G6pc2 (TROMEL_R10731, A0A7L0EA03)
  D-glucose 6-phosphate + H2O = D-glucose + phosphate [RHEA:16689]
Member: triose-phosphate isomerase (EC 5.3.1.1); methylglyoxal synthase (EC 4.2.3.3). Genes: Tpi1 (TROMEL_R13393, A0A7L0E874)
  D-glyceraldehyde 3-phosphate = dihydroxyacetone phosphate [RHEA:18585]
  dihydroxyacetone phosphate = methylglyoxal + phosphate [RHEA:17937]
